A KEGG organism pathway
Organism: Plasmodium reichenowi (Eukaryotes > Protists > Alveolates > Apicomplexans)
Genes are placed on KEGG's reference pathway by orthology. The organism may not use every step.

[Reactions]
L-Glutamate <=> Ammonia + 2-Oxoglutarate. L-Glutamate + NAD+ + H2O <=> 2-Oxoglutarate + Ammonia + NADH + H+ (R00243, EC 1.4.1.2). Catalysed by glutamate dehydrogenase: PRSY57_0801600.
L-Glutamine + 2-Oxoglutarate => L-Glutamate. 2 L-Glutamate + NAD+ <=> L-Glutamine + 2-Oxoglutarate + NADH + H+ (R00093, EC 1.4.1.14). Catalysed by glutamate synthase (NADH): PRSY57_1434600.
L-Glutamate <=> Ammonia + 2-Oxoglutarate. L-Glutamate + NADP+ + H2O <=> 2-Oxoglutarate + Ammonia + NADPH + H+ (R00248, EC 1.4.1.4). Catalysed by glutamate dehydrogenase (NADP+): PRSY57_1430000, PRSY57_1415800.
L-Glutamate => L-Glutamine. ATP + L-Glutamate + Ammonia <=> ADP + Orthophosphate + L-Glutamine (R00253, EC 6.3.1.2). Catalysed by glutamine synthetase: PRSY57_0920600.
L-Glutamine => Ammonia + L-Glutamate. L-Glutamine + H2O <=> L-Glutamate + Ammonia (R00256, EC 6.3.5.5). Catalysed by carbamoyl-phosphate synthase: PRSY57_1307200.
L-Glutamine => Carbamoyl phosphate. 2 ATP + L-Glutamine + HCO3- + H2O <=> 2 ADP + Orthophosphate + L-Glutamate + Carbamoyl phosphate (R00575, EC 6.3.5.5). Catalysed by carbamoyl-phosphate synthase: PRSY57_1307200.
L-Glutamine => D-Glucosamine 6-phosphate. L-Glutamine + D-Fructose 6-phosphate <=> L-Glutamate + D-Glucosamine 6-phosphate (R00768, EC 2.6.1.16). Catalysed by glutamine---fructose-6-phosphate transaminase (isomerizing): PRSY57_1024500.
L-Aspartate <=> Oxaloacetate. L-Aspartate + 2-Oxoglutarate <=> Oxaloacetate + L-Glutamate (R00355, EC 2.6.1.1). Catalysed by aspartate aminotransferase, mitochondrial: PRSY57_0203600.
L-Aspartate <=> L-Asparagine. ATP + L-Aspartate + L-Glutamine + H2O <=> AMP + Diphosphate + L-Asparagine + L-Glutamate (R00578, EC 6.3.5.4). Catalysed by asparagine synthase (glutamine-hydrolysing): PRSY57_0308800.
L-Aspartate => N6-(1,2-Dicarboxyethyl)-AMP. GTP + IMP + L-Aspartate <=> GDP + Orthophosphate + N6-(1,2-Dicarboxyethyl)-AMP (R01135, EC 6.3.4.4). Catalysed by adenylosuccinate synthase: PRSY57_1353500.
N6-(1,2-Dicarboxyethyl)-AMP => Fumarate. N6-(1,2-Dicarboxyethyl)-AMP <=> Fumarate + AMP (R01083, EC 4.3.2.2). Catalysed by adenylosuccinate lyase: PRSY57_0205700.
L-Aspartate => N-Carbamoyl-L-aspartate. Carbamoyl phosphate + L-Aspartate <=> Orthophosphate + N-Carbamoyl-L-aspartate (R01397, EC 2.1.3.2). Catalysed by aspartate carbamoyltransferase catalytic subunit: PRSY57_1343800.

Name of this pathway: Alanine, aspartate and glutamate metabolism - Plasmodium reichenowi
KEGG pathway prei00250
Class: Metabolism > Amino acid metabolism
